IMP biosynthesis via salvage pathway in Saccharothrix ecbatanensis

Class: Purine metabolism. Proteins placed by automatic annotation (unreviewed entries).

Sub-pathway: IMP from hypoxanthine
Step 1 of 1: hypoxanthine phosphoribosyltransferase (EC 2.4.2.8). Genes: F4560_006936 (A0A7W9HRM5)
  GMP + diphosphate = guanine + 5-phospho-alpha-D-ribose 1-diphosphate [RHEA:25424]
  IMP + diphosphate = hypoxanthine + 5-phospho-alpha-D-ribose 1-diphosphate [RHEA:17973]
